# RNA processing > pre-mRNA splicing > U12-type-intron-specific minor spliceosome > U11 small nuclear ribonucleoprotein particle (snRNP)

Organism: Selaginella moellendorffii
Source: MapMan bin assignment (PLAZA 5.0)

RNA processing > pre-mRNA splicing > U12-type-intron-specific minor spliceosome > U11 small nuclear ribonucleoprotein particle (snRNP) > protein factor (U11-35K) (2):
- SMO167G0082
- SMO347G0366

RNA processing > pre-mRNA splicing > U12-type-intron-specific minor spliceosome > U11 small nuclear ribonucleoprotein particle (snRNP) > protein factor (U11-48K) (1):
- SMO351G0027

RNA processing > pre-mRNA splicing > U12-type-intron-specific minor spliceosome > U11 small nuclear ribonucleoprotein particle (snRNP) > protein factor (U11-59K) (3):
- SMO114G0022
- SMO239G0112
- SMO117G0103

Identifier: 16.2.4.1
Parent bin: RNA processing > pre-mRNA splicing > U12-type-intron-specific minor spliceosome
Child terms with annotated genes: RNA processing > pre-mRNA splicing > U12-type-intron-specific minor spliceosome > U11 small nuclear ribonucleoprotein particle (snRNP) > protein factor (U11-35K) (2); RNA processing > pre-mRNA splicing > U12-type-intron-specific minor spliceosome > U11 small nuclear ribonucleoprotein particle (snRNP) > protein factor (U11-48K) (1); RNA processing > pre-mRNA splicing > U12-type-intron-specific minor spliceosome > U11 small nuclear ribonucleoprotein particle (snRNP) > protein factor (U11-59K) (3)
